A KEGG organism pathway
Organism: Collimonas arenae (Prokaryotes > Bacteria > Betaproteobacteria > Collimonas)
Derived from the reference map by orthology, which does not show that the pathway is active here.

Genes:
  LT85_4294: SSU ribosomal protein S1p [K02945]
  LT85_3431: SSU ribosomal protein S2p [K02967]
  LT85_0401: SSU ribosomal protein S3p [K02982]
  LT85_0420: SSU ribosomal protein S4p [K02986]
  LT85_0413: SSU ribosomal protein S5p [K02988]
  LT85_2131: SSU ribosomal protein S6p [K02990]
  LT85_0389: SSU ribosomal protein S7p [K02992]
  LT85_0410: SSU ribosomal protein S8p [K02994]
  LT85_4517: SSU ribosomal protein S9p [K02996]
  LT85_0393: SSU ribosomal protein S10p [K02946]
  LT85_0419: SSU ribosomal protein S11p [K02948]
  LT85_0388: SSU ribosomal protein S12p [K02950]
  LT85_0418: SSU ribosomal protein S13p [K02952]
  LT85_0409: SSU ribosomal protein S14p [K02954]
  LT85_1501: SSU ribosomal protein S15p [K02956]
  LT85_3638: SSU ribosomal protein S16p [K02959]
  LT85_0404: SSU ribosomal protein S17p [K02961]
  LT85_2133: SSU ribosomal protein S18p [K02963]
  LT85_0399: SSU ribosomal protein S19p [K02965]
  LT85_1225: SSU ribosomal protein S20p [K02968]
  LT85_1168: SSU ribosomal protein S21p [K02970]
  LT85_0382: LSU ribosomal protein L1p [K02863]
  LT85_0398: LSU ribosomal protein L2p [K02886]
  LT85_0396: LSU ribosomal protein L4p [K02926]
  LT85_0408: LSU ribosomal protein L5p [K02931]
  LT85_0411: LSU ribosomal protein L6p [K02933]
  LT85_0384: LSU ribosomal protein L7/L12 [K02935]
  LT85_2134: LSU ribosomal protein L9p [K02939]
  LT85_0383: LSU ribosomal protein L10p [K02864]
  LT85_0381: LSU ribosomal protein L11p [K02867]
  LT85_4518: LSU ribosomal protein L13p [K02871]
  LT85_0406: LSU ribosomal protein L14p [K02874]
  LT85_0415: LSU ribosomal protein L15p [K02876]
  LT85_0402: LSU ribosomal protein L16p [K02878]
  LT85_0422: LSU ribosomal protein L17p [K02879]
  LT85_0412: LSU ribosomal protein L18p [K02881]
  LT85_3635: LSU ribosomal protein L19p [K02884]
  LT85_3250: LSU ribosomal protein L20p [K02887]
  LT85_4448: LSU ribosomal protein L21p [K02888]
  LT85_0400: LSU ribosomal protein L22p [K02890]
  LT85_0397: LSU ribosomal protein L23p [K02892]
  LT85_0407: LSU ribosomal protein L24p [K02895]
  LT85_0671: LSU ribosomal protein L25p [K02897]
  LT85_4447: LSU ribosomal protein L27p [K02899]
  LT85_3535: LSU ribosomal protein L28p [K02902]
  LT85_0403: LSU ribosomal protein L29p [K02904]
  LT85_0414: LSU ribosomal protein L30p [K02907]
  LT85_1045: LSU ribosomal protein L31p [K02909]
  LT85_1690: LSU ribosomal protein L32p [K02911]
  LT85_3536: LSU ribosomal protein L33p [K02913]
  LT85_5021: LSU ribosomal protein L34p [K02914]
  LT85_3251: LSU ribosomal protein L35p [K02916]
  Small Subunit Ribosomal RNA (LT85_6007): ssuRNA; SSU ribosomal RNA [K01977]
  Small Subunit Ribosomal RNA (LT85_6060): ssuRNA; SSU ribosomal RNA [K01977]
  Small Subunit Ribosomal RNA (LT85_6053): ssuRNA; SSU ribosomal RNA [K01977]
  Large Subunit Ribosomal RNA (LT85_6010): lsuRNA; LSU ribosomal RNA [K01980]
  Large Subunit Ribosomal RNA (LT85_6057): lsuRNA; LSU ribosomal RNA [K01980]
  Large Subunit Ribosomal RNA (LT85_6050): lsuRNA; LSU ribosomal RNA [K01980]
  LT85_6011: 5S RNA [K01985]
  LT85_6056: 5S RNA [K01985]
  LT85_6049: 5S RNA [K01985]

This pathway is Ribosome - Collimonas arenae.
KEGG pathway care03010
Class: Genetic Information Processing > Translation
